A KEGG organism pathway
Organism: Methylomonas denitrificans (Prokaryotes > Bacteria > other Gammaproteobacteria > Methylomonas)
Derived from the reference map by orthology, which does not show that the pathway is active here.

[Reactions]
UDP-N-acetyl-alpha-D-glucosamine => UDP-N-acetyl-3-(1-carboxyvinyl)-D-glucosamine. Phosphoenolpyruvate + UDP-N-acetyl-alpha-D-glucosamine <=> UDP-N-acetyl-3-(1-carboxyvinyl)-D-glucosamine + Orthophosphate (R00660, EC 2.5.1.7). Catalysed by UDP-N-acetylglucosamine 1-carboxyvinyltransferase: JT25_007260.
UDP-N-acetyl-3-(1-carboxyvinyl)-D-glucosamine => UDP-N-acetylmuramate. UDP-N-acetylmuramate + NAD+ <=> UDP-N-acetyl-3-(1-carboxyvinyl)-D-glucosamine + NADH + H+ (R03191, EC 1.3.1.98). Catalysed by UDP-N-acetylmuramate dehydrogenase: JT25_012240.
UDP-N-acetylmuramate => UDP-N-acetylmuramoyl-L-alanine. ATP + UDP-N-acetylmuramate + L-Alanine <=> ADP + Orthophosphate + UDP-N-acetylmuramoyl-L-alanine (R03193, EC 6.3.2.8). Catalysed by UDP-N-acetylmuramate--alanine ligase: murC (JT25_012245).
UDP-N-acetylmuramoyl-L-alanine => UDP-N-acetylmuramoyl-L-alanyl-D-glutamate. ATP + UDP-N-acetylmuramoyl-L-alanine + D-Glutamate <=> ADP + Orthophosphate + UDP-N-acetylmuramoyl-L-alanyl-D-glutamate (R02783, EC 6.3.2.9). Catalysed by UDP-N-acetylmuramoylalanine--D-glutamate ligase: murD (JT25_012260).
UDP-N-acetylmuramoyl-L-alanyl-gamma-D-glutamyl-L-lysine + D-Alanyl-D-alanine => UDPMurNAc(oyl-L-Ala-D-gamma-Glu-L-Lys-D-Ala-D-Ala). ATP + UDP-N-acetylmuramoyl-L-alanyl-gamma-D-glutamyl-L-lysine + D-Alanyl-D-alanine <=> ADP + Orthophosphate + UDPMurNAc(oyl-L-Ala-D-gamma-Glu-L-Lys-D-Ala-D-Ala) (R04573, EC 6.3.2.10). Catalysed by UDP-N-acetylmuramoyl-tripeptide--D-alanyl-D-alanine ligase: JT25_012270.
UDPMurNAc(oyl-L-Ala-D-gamma-Glu-L-Lys-D-Ala-D-Ala) + di-trans,poly-cis-Undecaprenyl phosphate => MurAc(oyl-L-Ala-D-gamma-Glu-L-Lys-D-Ala-D-Ala)-diphospho-undecaprenol. UDPMurNAc(oyl-L-Ala-D-gamma-Glu-L-Lys-D-Ala-D-Ala) + di-trans,poly-cis-Undecaprenyl phosphate <=> UMP + MurAc(oyl-L-Ala-D-gamma-Glu-L-Lys-D-Ala-D-Ala)-diphospho-undecaprenol (R05629, EC 2.7.8.13). Catalysed by phospho-N-acetylmuramoyl-pentapeptide-transferase: JT25_012265.
MurAc(oyl-L-Ala-D-gamma-Glu-L-Lys-D-Ala-D-Ala)-diphospho-undecaprenol => Undecaprenyl-diphospho-N-acetylmuramoyl-(N-acetylglucosamine)-L-alanyl-gamma-D-glutamyl-L-lysyl-D-alanyl-D-alanine. MurAc(oyl-L-Ala-D-gamma-Glu-L-Lys-D-Ala-D-Ala)-diphospho-undecaprenol + UDP-N-acetyl-alpha-D-glucosamine <=> Undecaprenyl-diphospho-N-acetylmuramoyl-(N-acetylglucosamine)-L-alanyl-gamma-D-glutamyl-L-lysyl-D-alanyl-D-alanine + UDP (R05662, EC 2.4.1.227). Catalysed by UDP-N-acetylglucosamine--N-acetylmuramyl-(pentapeptide) pyrophosphoryl-undecaprenol N-acetylglucosamine transferase: murG (JT25_012250).
UDP-N-acetylmuramoyl-L-alanyl-D-glutamate => UDP-N-acetylmuramoyl-L-alanyl-gamma-D-glutamyl-meso-2,6-diaminopimelate. ATP + UDP-N-acetylmuramoyl-L-alanyl-D-glutamate + meso-2,6-Diaminoheptanedioate <=> ADP + Orthophosphate + UDP-N-acetylmuramoyl-L-alanyl-gamma-D-glutamyl-meso-2,6-diaminopimelate (R02788, EC 6.3.2.13). Catalysed by UDP-N-acetylmuramoyl-L-alanyl-D-glutamate--2,6-diaminopimelate ligase: JT25_012275.
UDP-N-acetylmuramoyl-L-alanyl-gamma-D-glutamyl-meso-2,6-diaminopimelate + D-Alanyl-D-alanine => UDP-N-acetylmuramoyl-L-alanyl-D-glutamyl-6-carboxy-L-lysyl-D-alanyl-D-alanine. ATP + UDP-N-acetylmuramoyl-L-alanyl-gamma-D-glutamyl-meso-2,6-diaminopimelate + D-Alanyl-D-alanine <=> ADP + Orthophosphate + UDP-N-acetylmuramoyl-L-alanyl-D-glutamyl-6-carboxy-L-lysyl-D-alanyl-D-alanine (R04617, EC 6.3.2.10). Catalysed by UDP-N-acetylmuramoyl-tripeptide--D-alanyl-D-alanine ligase: JT25_012270.
UDP-N-acetylmuramoyl-L-alanyl-D-glutamyl-6-carboxy-L-lysyl-D-alanyl-D-alanine + di-trans,poly-cis-Undecaprenyl phosphate => Undecaprenyl-diphospho-N-acetylmuramoyl-L-alanyl-D-glutamyl-meso-2,6-diaminopimeloyl-D-alanyl-D-alanine. UDP-N-acetylmuramoyl-L-alanyl-D-glutamyl-6-carboxy-L-lysyl-D-alanyl-D-alanine + di-trans,poly-cis-Undecaprenyl phosphate <=> UMP + Undecaprenyl-diphospho-N-acetylmuramoyl-L-alanyl-D-glutamyl-meso-2,6-diaminopimeloyl-D-alanyl-D-alanine (R05630, EC 2.7.8.13). Catalysed by phospho-N-acetylmuramoyl-pentapeptide-transferase: JT25_012265.
Undecaprenyl-diphospho-N-acetylmuramoyl-L-alanyl-D-glutamyl-meso-2,6-diaminopimeloyl-D-alanyl-D-alanine => Undecaprenyl-diphospho-N-acetylmuramoyl-(N-acetylglucosamine)-L-alanyl-D-glutamyl-meso-2,6-diaminopimeloyl-D-alanyl-D-alanine. Undecaprenyl-diphospho-N-acetylmuramoyl-L-alanyl-D-glutamyl-meso-2,6-diaminopimeloyl-D-alanyl-D-alanine + UDP-N-acetyl-alpha-D-glucosamine <=> Undecaprenyl-diphospho-N-acetylmuramoyl-(N-acetylglucosamine)-L-alanyl-D-glutamyl-meso-2,6-diaminopimeloyl-D-alanyl-D-alanine + UDP (R05032, EC 2.4.1.227). Catalysed by UDP-N-acetylglucosamine--N-acetylmuramyl-(pentapeptide) pyrophosphoryl-undecaprenol N-acetylglucosamine transferase: murG.
UDP-N-acetyl-3-(1-carboxyvinyl)-D-glucosamine => UDP-N-acetylmuramate. UDP-N-acetylmuramate + NADP+ <=> UDP-N-acetyl-3-(1-carboxyvinyl)-D-glucosamine + NADPH + H+ (R03192, EC 1.3.1.98). Catalysed by UDP-N-acetylmuramate dehydrogenase: JT25_012240.
D-Alanine <=> D-Alanyl-D-alanine. ATP + 2 D-Alanine <=> ADP + Orthophosphate + D-Alanyl-D-alanine (R01150, EC 6.3.2.4). Catalysed by D-alanine-D-alanine ligase: JT25_012235.
trans,trans-Farnesyl diphosphate => di-trans,poly-cis-Undecaprenyl diphosphate. trans,trans-Farnesyl diphosphate + 8 Isopentenyl diphosphate <=> di-trans,poly-cis-Undecaprenyl diphosphate + 8 Diphosphate (R06447, EC 2.5.1.31). Catalysed by undecaprenyl diphosphate synthase: JT25_019990.
di-trans,poly-cis-Undecaprenyl diphosphate => di-trans,poly-cis-Undecaprenyl phosphate. di-trans,poly-cis-Undecaprenyl diphosphate + H2O <=> di-trans,poly-cis-Undecaprenyl phosphate + Orthophosphate (R05627, EC 3.6.1.27). Catalysed by undecaprenyl-diphosphatase: JT25_008230; undecaprenyl-diphosphatase: JT25_006730.

[Other genes on the map]
JT25_012030: monofunctional biosynthetic peptidoglycan transglycosylase [K03814; EC 2.4.99.28]
JT25_012350: peptidase [K05366; EC 2.4.99.28, 3.4.16.4]
JT25_016965: penicillin-binding protein 1B [K05365; EC 2.4.99.28, 3.4.16.4]
JT25_012255: cell division protein FtsW [K03588; EC 2.4.99.28]
JT25_013855: rod shape-determining protein RodA [K05837; EC 2.4.99.28]
JT25_013850: penicillin-binding protein 2 [K05515; EC 3.4.16.4]
JT25_012280: cell division protein [K03587; EC 3.4.16.4]
JT25_005310: D-alanyl-D-alanine carboxypeptidase [K07258; EC 3.4.16.4]
JT25_005835: D-alanyl-D-alanine carboxypeptidase [K07258; EC 3.4.16.4]
JT25_022570: D-alanyl-D-alanine carboxypeptidase [K07260; EC 3.4.17.14]

Name of this pathway: Peptidoglycan biosynthesis - Methylomonas denitrificans
KEGG pathway mdn00550
Class: Metabolism > Glycan biosynthesis and metabolism
